RNA processing > pre-mRNA splicing > U2-type-intron-specific major spliceosome > U1 small nuclear ribonucleoprotein particle (snRNP) > protein factor (U1A)
Brassica oleracea, MapMan bin assignment (PLAZA 5.0)

Identifier: 16.2.1.1.2
Parent bin: RNA processing > pre-mRNA splicing > U2-type-intron-specific major spliceosome > U1 small nuclear ribonucleoprotein particle (snRNP)

Genes assigned to this bin (1):
- BolC4t21670H
